Organism: Gossypium hirsutum
Source: MapMan bin assignment (PLAZA 5.0)

Genes assigned to this bin (19):
Gohir.A05G328200 Gohir.A10G144400 Gohir.A12G014400 Gohir.D05G271700 Gohir.D10G122500 Gohir.D07G126575 Gohir.D03G060500 Gohir.D10G122600 Gohir.A02G107100 Gohir.A05G269600 Gohir.A10G144500 Gohir.A05G327800 Gohir.A02G089100 Gohir.A07G122600 Gohir.D05G328200 Gohir.A10G144300 Gohir.D05G327800 Gohir.D10G122700 Gohir.D02G110000

MapMan bin: Lipid metabolism > fatty acid biosynthesis > fatty acid desaturation > delta-9 stearoyl-ACP desaturase
Identifier: 5.1.7.2
Parent bin: Lipid metabolism > fatty acid biosynthesis > fatty acid desaturation
